A KEGG organism pathway
Organism: Kribbella flavida (Prokaryotes > Bacteria > Actinomycetota > Kribbella)
The steps and any description are KEGG's general ones. This genome's genes are matched to them by orthology.

Reactions:
  Daidzin => Daidzein. Daidzin + H2O <=> Daidzein + beta-D-Glucose (R13051, EC 3.2.1.21). Catalysed by beta-glucosidase: Kfla_1825, Kfla_3310, Kfla_4693, Kfla_6337; beta-glucosidase: Kfla_1071, Kfla_3926, Kfla_5258, Kfla_5268, Kfla_5276.
  Genistin => Genistein. Genistin + H2O <=> Genistein + beta-D-Glucose (R13052, EC 3.2.1.21). Catalysed by beta-glucosidase: Kfla_1825, Kfla_3310, Kfla_4693, Kfla_6337; beta-glucosidase: Kfla_1071, Kfla_3926, Kfla_5258, Kfla_5268, Kfla_5276.
  Rutin => Isoquercitrin. Rutin + H2O <=> Isoquercitrin + beta-L-Rhamnose (R13063, EC 3.2.1.40). Catalysed by alpha-L-rhamnosidase: Kfla_0266, Kfla_1346, Kfla_2628, Kfla_3580.
  Isoquercitrin => Quercetin. Isoquercitrin + H2O <=> Quercetin + beta-D-Glucose (R13065, EC 3.2.1.21). Catalysed by beta-glucosidase: Kfla_1825, Kfla_3310, Kfla_4693, Kfla_6337; beta-glucosidase: Kfla_1071, Kfla_3926, Kfla_5258, Kfla_5268, Kfla_5276.
  Naringin => Naringenin 7-O-beta-D-glucoside. Naringin + H2O <=> Naringenin 7-O-beta-D-glucoside + beta-L-Rhamnose (R13064, EC 3.2.1.40). Catalysed by alpha-L-rhamnosidase: Kfla_0266, Kfla_1346, Kfla_2628, Kfla_3580.
  Naringenin 7-O-beta-D-glucoside => Naringenin. Naringenin 7-O-beta-D-glucoside + H2O <=> Naringenin + beta-D-Glucose (R13081, EC 3.2.1.21). Catalysed by beta-glucosidase: Kfla_1825, Kfla_3310, Kfla_4693, Kfla_6337; beta-glucosidase: Kfla_1071, Kfla_3926, Kfla_5258, Kfla_5268, Kfla_5276.

This pathway is Degradation of flavonoids - Kribbella flavida.
KEGG pathway kfl00946
Class: Metabolism > Biosynthesis of other secondary metabolites
